5-phospho-alpha-D-ribose 1-diphosphate biosynthesis in Helicobacter ailurogastricus

Class: Metabolic intermediate biosynthesis. Proteins placed by automatic annotation (unreviewed entries).

Sub-pathway: 5-phospho-alpha-D-ribose 1-diphosphate from D-ribose 5-phosphate (route I)
Step 1 of 1: ribose-phosphate diphosphokinase (EC 2.7.6.1). Genes: prs (HAL011_05030, A0A0K2XCX1)
  D-ribose 5-phosphate + ATP = 5-phospho-alpha-D-ribose 1-diphosphate + AMP + H(+) [RHEA:15609]
